Organism: Marinomonas polaris DSM 16579. Proteins placed by automatic annotation (unreviewed entries).

Sub-pathway: UDP-N-acetyl-alpha-D-glucosamine from N-acetyl-alpha-D-glucosamine 1-phosphate
Step 1 of 1: UDP-N-acetylglucosamine diphosphorylase (EC 2.7.7.23); glucosamine-1-phosphate N-acetyltransferase (EC 2.3.1.157). Genes: glmU (SAMN02745753_01382, A0A1M4Z2P9)
  N-acetyl-alpha-D-glucosamine 1-phosphate + UTP + H(+) = UDP-N-acetyl-alpha-D-glucosamine + diphosphate [RHEA:13509]
  alpha-D-glucosamine 1-phosphate + acetyl-CoA = N-acetyl-alpha-D-glucosamine 1-phosphate + CoA + H(+) [RHEA:13725]

Pathway: UDP-N-acetyl-alpha-D-glucosamine biosynthesis (nucleotide-sugar biosynthesis) in Marinomonas polaris DSM 16579.
